Galactose metabolism - Juglans regia (English walnut)
KEGG pathway jre00052
Organism: Juglans regia (English walnut) (Eukaryotes > Plants > Eudicots > Walnut family)
The steps and any description are KEGG's general ones. This genome's genes are matched to them by orthology.
Class: Metabolism > Carbohydrate metabolism

Galactose degradation, Leloir pathway, galactose => alpha-D-glucose-1P (module M00632, partly present):
(1) D-Galactose <=> alpha-D-Galactose (R10619, EC 5.1.3.3). Catalysed by aldose 1-epimerase: 108980349, 108985824, 108995425.
(2) alpha-D-Galactose => alpha-D-Galactose 1-phosphate. Reaction R01092. No gene is listed for this step.
(3) alpha-D-Galactose 1-phosphate + UDP-glucose <=> UDP-alpha-D-galactose + D-Glucose 1-phosphate. UDP-glucose + alpha-D-Galactose 1-phosphate <=> D-Glucose 1-phosphate + UDP-alpha-D-galactose (R00955, EC 2.7.7.12). Catalysed by UDPglucose--hexose-1-phosphate uridylyltransferase: 109010559.
(4) UDP-alpha-D-galactose <=> UDP-glucose. UDP-glucose <=> UDP-alpha-D-galactose (R00291, EC 5.1.3.2). Catalysed by UDP-glucose 4-epimerase: 108984435, 108993800, 108997019, 109019638.

Further reactions:
- D-Tagatose 6-phosphate <=> D-Tagatose 1,6-bisphosphate. D-Tagatose 6-phosphate + ATP <=> D-Tagatose 1,6-bisphosphate + ADP (R03236, EC 2.7.1.11). Catalysed by 6-phosphofructokinase 1: 108991233, 108998278, 108998886, 109003634, 109003738, 109007871, 109009465, 109010220.
- D-Tagatose 6-phosphate <=> D-Tagatose 1,6-bisphosphate. CTP + D-Tagatose 6-phosphate <=> CDP + D-Tagatose 1,6-bisphosphate (R03237, EC 2.7.1.11). Catalysed by 6-phosphofructokinase 1: 108991233, 108998278, 108998886, 109003634, 109003738, 109007871, 109009465, 109010220.
- D-Tagatose 6-phosphate <=> D-Tagatose 1,6-bisphosphate. UTP + D-Tagatose 6-phosphate <=> UDP + D-Tagatose 1,6-bisphosphate (R03238, EC 2.7.1.11). Catalysed by 6-phosphofructokinase 1: 108991233, 108998278, 108998886, 109003634, 109003738, 109007871, 109009465, 109010220.
- D-Tagatose 6-phosphate <=> D-Tagatose 1,6-bisphosphate. ITP + D-Tagatose 6-phosphate <=> IDP + D-Tagatose 1,6-bisphosphate (R03239, EC 2.7.1.11). Catalysed by 6-phosphofructokinase 1: 108991233, 108998278, 108998886, 109003634, 109003738, 109007871, 109009465, 109010220.
- alpha-D-Galactose 1-phosphate <=> UDP-alpha-D-galactose. UTP + alpha-D-Galactose 1-phosphate <=> Diphosphate + UDP-alpha-D-galactose (R00502, EC 2.7.7.64). Catalysed by UDP-sugar pyrophosphorylase: 109004826, 109012130.
- Lactose => alpha-D-Glucose + D-Galactose. Lactose + H2O <=> alpha-D-Glucose + D-Galactose (R01678, EC 3.2.1.23). Catalysed by beta-galactosidase: 109012316; beta-galactosidase: 108991647.
- alpha-D-Glucose <=> alpha-D-Glucose 6-phosphate. ATP + alpha-D-Glucose <=> ADP + alpha-D-Glucose 6-phosphate (R01786, EC 2.7.1.1). Catalysed by hexokinase: 108987230, 108994655, 109000874, 109018000, 109021721.
- Galactan => D-Galactose. Galactan + H2O <=> D-Galactose + Galactan (R01105, EC 3.2.1.23). Catalysed by beta-galactosidase: 109012316.
- UDP-alpha-D-galactose => alpha-D-Galactosyl-(1->3)-1D-myo-inositol. UDP-alpha-D-galactose + myo-Inositol <=> UDP + alpha-D-Galactosyl-(1->3)-1D-myo-inositol (R01192, EC 2.4.1.123). Catalysed by inositol 3-alpha-galactosyltransferase: 108986176, 108987731, 108987740, 108987891, 108993694, 109013680, 109015717.
- alpha-D-Galactosyl-(1->3)-1D-myo-inositol <=> D-Galactose + myo-Inositol. alpha-D-Galactosyl-(1->3)-1D-myo-inositol + H2O <=> myo-Inositol + D-Galactose (R01194, EC 3.2.1.22). Catalysed by alpha-galactosidase: 108980510, 108991875, 108995866, 109012203, 109012244, 109019945, 118348969.
- Sucrose + alpha-D-Galactosyl-(1->3)-1D-myo-inositol => Raffinose. alpha-D-Galactosyl-(1->3)-1D-myo-inositol + Sucrose <=> myo-Inositol + Raffinose (R02411, EC 2.4.1.82). Catalysed by raffinose synthase: 108985825, 108995620, 109001550, 109003847, 109007245, 109022202.
- Raffinose => Sucrose. Raffinose + H2O <=> D-Galactose + Sucrose (R01103, EC 3.2.1.22). Catalysed by alpha-galactosidase: 108980510, 108991875, 108995866, 109012203, 109012244, 109019945, 118348969.
- Sucrose => D-Glucose + D-Fructose. Sucrose + H2O <=> D-Fructose + D-Glucose (R00801, EC 3.2.1.20, 3.2.1.26). Catalysed by alpha-glucosidase: 108996949; beta-fructofuranosidase: 108987422, 108991606, 108991676, 109003598, 109008690, 109011390, 109011737, 109018686.
- Raffinose => Melibiose. Raffinose + H2O <=> Melibiose + D-Fructose (R02410, EC 3.2.1.26). Catalysed by beta-fructofuranosidase: 108987422, 108991606, 108991676, 109003598, 109008690, 109011390, 109011737, 109018686.
- Melibiose => D-Galactose + D-Glucose. Melibiose + H2O <=> D-Galactose + D-Glucose (R01101, EC 3.2.1.22). Catalysed by alpha-galactosidase: 108980510, 108991875, 108995866, 109012203, 109012244, 109019945, 118348969.
- Raffinose => Stachyose. alpha-D-Galactosyl-(1->3)-1D-myo-inositol + Raffinose <=> myo-Inositol + Stachyose (R03418, EC 2.4.1.67). Catalysed by stachyose synthetase: 108980220, 108993677, 109020618.
- Stachyose => D-Galactose + Raffinose. Stachyose + H2O <=> Raffinose + D-Galactose (R03634, EC 3.2.1.22). Catalysed by alpha-galactosidase: 108980510, 108991875, 108995866, 109012203, 109012244, 109019945, 118348969.
- Stachyose => D-Gal alpha 1->6D-Gal alpha 1->6D-Glucose. Stachyose + H2O <=> D-Gal alpha 1->6D-Gal alpha 1->6D-Glucose + D-Fructose (R03635, EC 3.2.1.26). Catalysed by beta-fructofuranosidase: 108987422, 108991606, 108991676, 109003598, 109008690, 109011390, 109011737, 109018686.
- D-Gal alpha 1->6D-Gal alpha 1->6D-Glucose => Melibiose + D-Galactose. D-Gal alpha 1->6D-Gal alpha 1->6D-Glucose + H2O <=> D-Galactose + Melibiose (R05549, EC 3.2.1.22). Catalysed by alpha-galactosidase: 108980510, 108991875, 108995866, 109012203, 109012244, 109019945, 118348969.
- D-Glucose 1-phosphate <=> UDP-glucose. UTP + D-Glucose 1-phosphate <=> Diphosphate + UDP-glucose (R00289, EC 2.7.7.64, 2.7.7.9). Catalysed by UTP--glucose-1-phosphate uridylyltransferase: 108984075, 108988189; UDP-sugar pyrophosphorylase: 109004826, 109012130.
- D-Glucose 1-phosphate <=> alpha-D-Glucose 6-phosphate (R00959, EC 5.4.2.2). Catalysed by phosphoglucomutase: 108995508, 108998598, 109003961.
- 3-beta-D-Galactosyl-sn-glycerol <=> Glycerol + D-Galactose. 3-beta-D-Galactosyl-sn-glycerol + H2O <=> D-Galactose + Glycerol (R01104, EC 3.2.1.22). Catalysed by alpha-galactosidase: 108980510, 108991875, 108995866, 109012203, 109012244, 109019945, 118348969.
- Epimelibiose <=> D-Mannose + D-Galactose. Epimelibiose + H2O <=> D-Mannose + D-Galactose (R01329, EC 3.2.1.22). Catalysed by alpha-galactosidase: 108980510, 108991875, 108995866, 109012203, 109012244, 109019945, 118348969.
- Melibiitol <=> D-Sorbitol + D-Galactose. Melibiitol + H2O <=> D-Sorbitol + D-Galactose (R02926, EC 3.2.1.22). Catalysed by alpha-galactosidase: 108980510, 108991875, 108995866, 109012203, 109012244, 109019945, 118348969.
